L-lysine degradation V in Schizocladia ischiensis
Subsystem of phaeogem Schizocladia ischiensis, a genome-scale metabolic model of Schizocladia ischiensis. It holds 4 reactions and 5 genes.

reaction | equation | compartment | EC | gene rule | PMID
L-Pipecolate:oxygen 1,6-oxidoreductase | L-pipecolate + dioxygen -> H+ + 1-piperideine 6-carboxylate + hydrogen peroxide | cytosol | - | S_ischiensis_contig106_1870_1 | -
RXN-14932 | (R)-2-hydroxyglutarate + an oxidized electron carrier -> 2-oxoglutarate + a reduced two electron carrier | cytosol | - | (S_ischiensis_contig1_800_1) or (S_ischiensis_contig2_5240_1) | -
L-2-Aminoadipate:2-oxoglutarate aminotransferase | L-2-aminoadipate + 2-oxoglutarate <-> L-glutamate + 2-oxoadipate | cytosol | - | S_ischiensis_contig3_9318_1 | -
RXN-8163 | D-lysine + H2O + dioxygen -> 6-amino-2-oxohexanoate + ammonium + hydrogen peroxide | cytosol | - | S_ischiensis_contig69_17850_1 | -

Genes: S_ischiensis_contig3_9318_1, S_ischiensis_contig106_1870_1, S_ischiensis_contig1_800_1, S_ischiensis_contig2_5240_1, S_ischiensis_contig69_17850_1